Vancomycin biosynthesis in Saccharopolyspora gloriosae

Class: Antibiotic biosynthesis. Proteins placed by automatic annotation (unreviewed entries).

Other members. Genes: BJ969_001578 (A0A840N942)
